Pathway: Cornified envelope formation - Clarias gariepinus (North African catfish)
KEGG pathway cgar04382
Organism: Clarias gariepinus (North African catfish) (Eukaryotes > Animals > Fishes > Siluriformes)
Projected from a reference pathway through KEGG orthologs, so not all of it need apply to this organism.
Class: Organismal Systems > Development and regeneration

Interactions and regulation (reference wiring, genes placed by orthology):
* Key: -> activation, -| inhibition, => induced expression, =| repressed expression, --- binding, -+- dissociation, ..> indirect effect, -/- lost interaction, ... state change.
* Ultra-long-chain omega-hydroxy fatty acid --- the complex of krt8 group (krt8, krt5, si:dkey-222f2.1, 128526289 [KRT2], 128527176 [KRT2]) + 128509976 [DSG2]/128520359 [DSG2]

Genes:
* sptlc1 (128505688): serine palmitoyltransferase [K00654; EC 2.3.1.50]
* sptlc2a (128535793): serine palmitoyltransferase [K00654; EC 2.3.1.50]
* ugcg (128505385): ceramide glucosyltransferase [K00720; EC 2.4.1.80]
* gba1 (128520060): glucosylceramidase [K01201; EC 3.2.1.45]
* furinb (128509244): furin [K01349; EC 3.4.21.75]
* furina (128542682): furin [K01349; EC 3.4.21.75]
* si:dkeyp-50d11.2 (128507438): calpain-1 [K01367; EC 3.4.22.52]
* capn1b (128518525): calpain-1 [K01367; EC 3.4.22.52]
* 128520226: calpain-1 [K01367; EC 3.4.22.52]
* 128529789: calpain-1 [K01367; EC 3.4.22.52]
* si:ch211-202f3.3 (128535509): calpain-1 [K01367; EC 3.4.22.52]
* padi2 (128527245): protein-arginine deiminase [K01481; EC 3.5.3.15]
* ppp2r1ba (128512398): serine/threonine-protein phosphatase 2A regulatory subunit A [K03456]
* ppp2r1bb (128533072): serine/threonine-protein phosphatase 2A regulatory subunit A [K03456]
* ppp2r2ab (128505446): serine/threonine-protein phosphatase 2A regulatory subunit B [K04354]
* ppp2r2bb (128507999): serine/threonine-protein phosphatase 2A regulatory subunit B [K04354]
* ppp2r2ca (128508609): serine/threonine-protein phosphatase 2A regulatory subunit B [K04354]
* ppp2r2cb (128531672): serine/threonine-protein phosphatase 2A regulatory subunit B [K04354]
* 128531719: serine/threonine-protein phosphatase 2A regulatory subunit B [K04354]
* ppp2r2d (128541004): serine/threonine-protein phosphatase 2A regulatory subunit B [K04354]
* ppp2caa (128505908): serine/threonine-protein phosphatase 2A catalytic subunit [K04382; EC 3.1.3.16]
* ppp2cb (128545556): serine/threonine-protein phosphatase 2A catalytic subunit [K04382; EC 3.1.3.16]
* kdsr (128530506): 3-dehydrosphinganine reductase [K04708; EC 1.1.1.102]
* tgm5l (128526287): transglutaminase 5 [K05622; EC 2.3.2.13]
* abca12 (128524414): ATP-binding cassette, subfamily A (ABC1), member 12 [K05646]
* cldn31 (128506748): claudin-6 [K06087]
* 128507380: claudin-4-like [K06087]
* 128507703: claudin-4-like [K06087]
* 128512021: claudin-23-like [K06087]
* 128512465: claudin-15-like isoform X1 [K06087]
* 128512764: claudin-4-like [K06087]
* 128512963: claudin-like protein ZF-A89 [K06087]
* 128512964: claudin-4-like [K06087]
* 128512965: claudin-like protein ZF-A89 [K06087]
* 128512987: claudin-4 [K06087]
* cldnj (128513081): claudin j [K06087]
* cldn11b (128514150): claudin-11b [K06087]
* 128515233: claudin-20 [K06087]
* cldn35 (128519011): claudin-4 [K06087]
* cldn10b (128523901): claudin-10 isoform X1 [K06087]
* cldn1 (128527256): claudin-1 [K06087]
* cldn5a (128530594): claudin 5a [K06087]
* cldn8.1 (128533176): claudin-8 [K06087]
* cldn15lb (128533340): claudin 15-like b isoform X1 [K06087]
* 128542938: claudin-34-like [K06087]
* oclnb (128508931): occludin [K06088]
* si:ch73-61d6.3 (128529778): occludin [K06088]
* col4a2 (128523926): collagen type IV alpha [K06237]
* col4a1 (128523927): collagen type IV alpha [K06237]
* col4a6 (128530932): collagen type IV alpha [K06237]
* col4a5 (128530958): collagen type IV alpha [K06237]
* col4a4 (128532758): collagen type IV alpha [K06237]
* col4a3 (128532982): collagen type IV alpha [K06237]
* lama5 (128509914): laminin, alpha 3/5 [K06240]
* si:ch211-241e1.3 (128519634): laminin, alpha 3/5 [K06240]
* lamb3 (128511436): laminin, beta 3 [K06244]
* lamc2 (128527028): laminin, gamma 2 [K06246]
* itga6b (128506236): integrin alpha 6 [K06485]
* itga6a (128524378): integrin alpha 6 [K06485]
* itga6l (128531722): integrin alpha 6 [K06485]
* itgb4 (128530011): integrin beta 4 [K06525]
* 128509976: desmoglein-2-like protein [K07597]
* 128520359: desmoglein-2-like protein [K07597]
* col17a1a (128506170): collagen type XVII alpha [K07603]
* col17a1b (128529117): collagen type XVII alpha [K07603]
* krt8 (128510215): type II keratin, basic [K07605]
* krt5 (128510721): type II keratin, basic [K07605]
* si:dkey-222f2.1 (128511240): type II keratin, basic [K07605]
* 128526289: type II keratin, basic [K07605]
* 128527176: type II keratin, basic [K07605]
* 128544383: serine protease 27-like isoform X1 [K08664; EC 3.4.21.-]
* 128544823: serine protease 27-like isoform X1 [K08664; EC 3.4.21.-]
* st14b (128508003): suppressor of tumorigenicity protein 14 [K08670; EC 3.4.21.109]
* st14a (128527425): suppressor of tumorigenicity protein 14 [K08670; EC 3.4.21.109]
* st14 (128533292): suppressor of tumorigenicity protein 14 [K08670; EC 3.4.21.109]
* ephx2 (128536294): soluble epoxide hydrolase / lipid-phosphate phosphatase [K08726; EC 3.3.2.10, 3.1.3.76]
* slc27a1a (128519458): solute carrier family 27 (fatty acid transporter), member 1/4 [K08745; EC 6.2.1.-]
* slc27a4 (128545785): solute carrier family 27 (fatty acid transporter), member 1/4 [K08745; EC 6.2.1.-]
* 128519677: junction plakoglobin [K10056]
* jupa (128542831): junction plakoglobin [K10056]
* elovl1a (128513289): elongation of very long chain fatty acids protein 1 [K10247; EC 2.3.1.199]
* elovl1b (128542713): elongation of very long chain fatty acids protein 1 [K10247; EC 2.3.1.199]
* elovl4b (128510277): elongation of very long chain fatty acids protein 4 [K10249; EC 2.3.1.199]
* elovl4a (128520765): elongation of very long chain fatty acids protein 4 [K10249; EC 2.3.1.199]
* elovl8b (128530737): elongation of very long chain fatty acids protein 4 [K10249; EC 2.3.1.199]
* dspa (128523231): desmoplakin [K10381]
* wu:fi04e12 (128542609): desmoplakin [K10381]
* dst (128529404): dystonin [K10382]
* evplb (128516211): envoplakin [K10383]
* evpla (128527159): envoplakin [K10383]
* ppl (128544449): periplakin [K10386]
* pleca (128518733): plectin [K10388]
* plecb (128520220): plectin [K10388]
* ppp2r3b (128523758): serine/threonine-protein phosphatase 2A regulatory subunit B'' [K11583]
* ppp2r3a (128533152): serine/threonine-protein phosphatase 2A regulatory subunit B'' [K11583]
* ppp2r3c (128536022): serine/threonine-protein phosphatase 2A regulatory subunit B'' [K11583]
* ppp2r5cb (128514960): serine/threonine-protein phosphatase 2A regulatory subunit B' [K11584]
* ppp2r5ea (128515057): serine/threonine-protein phosphatase 2A regulatory subunit B' [K11584]
* ppp2r5a (128515335): serine/threonine-protein phosphatase 2A regulatory subunit B' [K11584]
* ppp2r5b (128519854): serine/threonine-protein phosphatase 2A regulatory subunit B' [K11584]
* ppp2r5eb (128528945): serine/threonine-protein phosphatase 2A regulatory subunit B' [K11584]
* ppp2r5d (128529174): serine/threonine-protein phosphatase 2A regulatory subunit B' [K11584]
* pkp2 (128512105): plakophilin 2 [K12642]
* abhd5a (128520805): abhydrolase domain-containing protein 5 [K13699; EC 2.3.1.51]
* abhd5b (128544743): abhydrolase domain-containing protein 5 [K13699; EC 2.3.1.51]
* col7a1 (128526373): collagen type VII alpha [K16628]
* gba2 (128528653): non-lysosomal glucosylceramidase [K17108; EC 3.2.1.45]
* s100a10a (128515635): protein S100-A10 [K17274]
* s100a10b (128520945): protein S100-A10 [K17274]
* s100a11 (128515855): protein S100-A11/13 [K23765]
* s100u (128515854): protein S100-A16 [K23768]
* si:ch211-105c13.3 (128519757): protein S100-A16 [K23768]
* cers3b (128527903): very-long-chain ceramide synthase / ultra-long-chain ceramide synthase [K24622; EC 2.3.1.297, 2.3.1.298]
* cers3a (128543029): very-long-chain ceramide synthase / ultra-long-chain ceramide synthase [K24622; EC 2.3.1.297, 2.3.1.298]
* kaznb (128511407): kazrin [K28344]
* 128530390: kazrin [K28344]
* pkp3a (128510336): plakophilin 3 [K28841]
* pkp3b (128518966): plakophilin 3 [K28841]
